Peptidyl-diphthamide biosynthesis in Ustilago hordei

Class: Protein modification. Proteins placed by automatic annotation (unreviewed entries).

Member: 2-(3-amino-3-carboxypropyl)histidine synthase (EC 2.5.1.108). Genes: UHOR_04761 (I2G0G7)
  L-histidyl-[translation elongation factor 2] + S-adenosyl-L-methionine = 2-[(3S)-amino-3-carboxypropyl]-L-histidyl-[translation elongation factor 2] + S-methyl-5'-thioadenosine + H(+) [RHEA:36783]
Member: diphthine methyl ester synthase (EC 2.1.1.314). Genes: UHOR_06884 (I2FVN1)
  2-[(3S)-amino-3-carboxypropyl]-L-histidyl-[translation elongation factor 2] + 4 S-adenosyl-L-methionine = diphthine methyl ester-[translation elongation factor 2] + 4 S-adenosyl-L-homocysteine + 3 H(+) [RHEA:42652]
Member. Genes: UHOR_05525 (I2FX60)
  2 [3Fe-4S](0)-[protein] + 2 Fe(2+)-[Dph3] + NADH = 2 [4Fe-4S](1+)-[protein] + 2 [Dph3] + NAD(+) + H(+) [RHEA:71239]
  [3Fe-4S](1+)-[protein] + Fe(2+)-[Dph3] = [3Fe-4S](0)-[protein] + Fe(3+)-[Dph3] [RHEA:71235]
Other members. Genes: UHOR_03294 (I2FNN3)
